Isopentenyl diphosphate biosynthesis via DXP pathway in Sphingomonas dokdonensis

Class: Isoprenoid biosynthesis. Proteins placed by automatic annotation (unreviewed entries).

Sub-pathway: isopentenyl diphosphate from 1-deoxy-D-xylulose 5-phosphate
Step 1 of 6: 1-deoxy-D-xylulose-5-phosphate reductoisomerase (EC 1.1.1.267). Genes: dxr (SPDO_09250, A0A245ZWB4)
  2-C-methyl-D-erythritol 4-phosphate + NADP(+) = 1-deoxy-D-xylulose 5-phosphate + NADPH + H(+) [RHEA:13717]
Step 3 of 6: 4-(cytidine 5'-diphospho)-2-C-methyl-D-erythritol kinase (EC 2.7.1.148). Genes: ispE (SPDO_15210, A0A245ZP44)
  4-CDP-2-C-methyl-D-erythritol + ATP = 4-CDP-2-C-methyl-D-erythritol 2-phosphate + ADP + H(+) [RHEA:18437]
Step 4 of 6: 2-C-methyl-D-erythritol 2,4-cyclodiphosphate synthase (EC 4.6.1.12); 2-C-methyl-D-erythritol 4-phosphate cytidylyltransferase (EC 2.7.7.60). Genes: ispDF (SPDO_09010, A0A245ZWC1)
  4-CDP-2-C-methyl-D-erythritol 2-phosphate = 2-C-methyl-D-erythritol 2,4-cyclic diphosphate + CMP [RHEA:23864]
  2-C-methyl-D-erythritol 4-phosphate + CTP + H(+) = 4-CDP-2-C-methyl-D-erythritol + diphosphate [RHEA:13429]
Step 5 of 6: (E)-4-hydroxy-3-methylbut-2-enyl-diphosphate synthase (flavodoxin) (EC 1.17.7.3). Genes: ispG (SPDO_12190, A0A245ZNA8)
  (2E)-4-hydroxy-3-methylbut-2-enyl diphosphate + oxidized [flavodoxin] + H2O + 2 H(+) = 2-C-methyl-D-erythritol 2,4-cyclic diphosphate + reduced [flavodoxin] [RHEA:43604]
Step 6 of 6: 4-hydroxy-3-methylbut-2-enyl diphosphate reductase (EC 1.17.7.4). Genes: ispH (SPDO_04110, A0A245ZUW9)
  isopentenyl diphosphate + 2 oxidized [2Fe-2S]-[ferredoxin] + H2O = (2E)-4-hydroxy-3-methylbut-2-enyl diphosphate + 2 reduced [2Fe-2S]-[ferredoxin] + 2 H(+) [RHEA:24488]
  dimethylallyl diphosphate + 2 oxidized [2Fe-2S]-[ferredoxin] + H2O = (2E)-4-hydroxy-3-methylbut-2-enyl diphosphate + 2 reduced [2Fe-2S]-[ferredoxin] + 2 H(+) [RHEA:24825]
